One subsystem of EMBL GEMs Rhodococcus rhodnii NBRC 100604, a genome-scale metabolic model of Rhodococcus rhodnii NBRC 100604: 75 reactions and 65 genes.
The model file names no subsystems; reactions are grouped by the subsystem or pathway that their identifiers have in BiGG, VMH, KEGG or MetaCyc, so a group may be only a fragment of its pathway.

1. 2 Phosphoglycolate transport inout via proton symport
   H+ [extracellular space] + 2-Phosphoglycolate [extracellular space] <=> 2-Phosphoglycolate [cytosol] + H+ [cytosol]

2. L arabinitol transport via passive diffusion
   L Arabinitol [extracellular space] <=> L Arabinitol [cytosol]

3. 4 aminobenzoate extracellular to cytosol
   4-Aminobenzoate [extracellular space] <=> 4-Aminobenzoate [cytosol]

4. ACYSBMNt
   Acetyl-cystine-bimane [cytosol] <=> Acetyl-cystine-bimane [extracellular space]

5. L aspartate reversible transport via proton symport
   L-Aspartate [extracellular space] + H+ [extracellular space] <=> L-Aspartate [cytosol] + H+ [cytosol]
   Genes: WP_010839922.1

6. Beta Alanine transport in via proton symport
   Beta-Alanine [extracellular space] + H+ [extracellular space] => Beta-Alanine [cytosol] + H+ [cytosol]
   Genes: WP_010838538.1

7. BMNt
   Bimane [cytosol] <=> Bimane [extracellular space]

8. Butanesulfonate transport via ABC system
   ATP [cytosol] + H2O [cytosol] + Butanesulfonate [extracellular space] => ADP [cytosol] + H+ [cytosol] + Phosphate [cytosol] + Butanesulfonate [cytosol]
   Genes: WP_010836769.1 and WP_010837037.1 and WP_010840254.1

9. Calcium efflux  via ABC system, EC 3.6.3, 3.6.3.8
   ATP [cytosol] + Calcium [cytosol] + H2O [cytosol] => ADP [cytosol] + H+ [cytosol] + Phosphate [cytosol] + Calcium [extracellular space]
   Genes: WP_010839751.1

10. Choline transport via ABC system
   ATP [cytosol] + H2O [cytosol] + Choline [extracellular space] => ADP [cytosol] + Choline [cytosol] + H+ [cytosol] + Phosphate [cytosol]
   Genes: WP_010837394.1 and WP_010837395.1 and WP_010837396.1 and WP_081634108.1

11. Citrate transport in via Zn complex
   Citrate [extracellular space] + H+ [extracellular space] + Zinc [extracellular space] => Citrate [cytosol] + H+ [cytosol] + Zinc [cytosol]

12. Chloride transport via proton antiport (2:1) (periplasm)
   H+ [cytosol] + 2 Chloride [extracellular space] <=> 2 Chloride [cytosol] + H+ [extracellular space]

13. L-carnitine transport via ABC system
   ATP [cytosol] + H2O [cytosol] + L-Carnitine [extracellular space] => ADP [cytosol] + L-Carnitine [cytosol] + H+ [cytosol] + Phosphate [cytosol]
   Genes: WP_010837394.1 and WP_010837395.1 and WP_010837396.1 and WP_081634108.1

14. Cytosine transport in via proton symport
   Cytosine [extracellular space] + H+ [extracellular space] => Cytosine [cytosol] + H+ [cytosol]
   Genes: WP_010839041.1

15. D-alanine transport via proton symport
   D-Alanine [extracellular space] + H+ [extracellular space] <=> D-Alanine [cytosol] + H+ [cytosol]
   Genes: WP_010836916.1 or WP_040774836.1

16. Dodecanoate transport via proton symport
   Dodecanoate (n-C12:0) [periplasm] + H+ [periplasm] => Dodecanoate (n-C12:0) [cytosol] + H+ [cytosol]

17. Dihydroxyacetone transport via facilitated diffusion
   Dihydroxyacetone [extracellular space] <=> Dihydroxyacetone [cytosol]

18. D-serine transport via proton symport
   H+ [extracellular space] + D-Serine [extracellular space] <=> H+ [cytosol] + D-Serine [cytosol]
   Genes: WP_010836916.1

19. Ethanesulfonate transport via ABC system
   ATP [cytosol] + H2O [cytosol] + Ethanesulfonate [extracellular space] => ADP [cytosol] + H+ [cytosol] + Phosphate [cytosol] + Ethanesulfonate [cytosol]
   Genes: WP_010836769.1 and WP_010837037.1 and WP_010840254.1

20. Iron (II) transport via ABC system
   ATP [cytosol] + H2O [cytosol] + Fe2+ [extracellular space] => ADP [cytosol] + Fe2+ [cytosol] + H+ [cytosol] + Phosphate [cytosol]
   Genes: WP_040773297.1 or (WP_010838186.1 and WP_010839459.1)

21. Iron (III) transport via ABC system, EC 3.6.3.30
   ATP [cytosol] + H2O [cytosol] + Fe3+ [extracellular space] => ADP [cytosol] + Fe3+ [cytosol] + H+ [cytosol] + Phosphate [cytosol]
   Genes: WP_010838186.1 and WP_010839459.1

22. Folate transport via proton simport
   H+ [extracellular space] + Folate [extracellular space] <=> H+ [cytosol] + Folate [cytosol]

23. Formate transport in via proton symport
   Formate [extracellular space] + H+ [extracellular space] => Formate [cytosol] + H+ [cytosol]
   Genes: WP_040773811.1

24. D-fructose transport in via proton symport (periplasm)
   D-Fructose [periplasm] + H+ [periplasm] => D-Fructose [cytosol] + H+ [cytosol]
   Genes: WP_072713652.1

25. Fumarate reversible transport via symport
   Fumarate [extracellular space] + H+ [extracellular space] <=> Fumarate [cytosol] + H+ [cytosol]
   Genes: WP_040775439.1 or WP_051111206.1

26. D-glucose transport via ABC system, EC 3.6.3.17
   ATP [cytosol] + H2O [cytosol] + D-Glucose [extracellular space] => ADP [cytosol] + D-Glucose [cytosol] + H+ [cytosol] + Phosphate [cytosol]
   Genes: WP_010837793.1 and WP_010838508.1 and WP_010838511.1

27. D-glucuronate transport via proton symport, reversible
   D-Glucuronate [extracellular space] + H+ [extracellular space] <=> D-Glucuronate [cytosol] + H+ [cytosol]

28. L-glutamate transport via ABC system, EC 3.6.3.21
   ATP [cytosol] + H2O [cytosol] + L-Glutamate [extracellular space] => ADP [cytosol] + L-Glutamate [cytosol] + H+ [cytosol] + Phosphate [cytosol]
   Genes: WP_010837062.1 and WP_040772356.1

29. L glutamate transport via proton symport  reversible
   L-Glutamate [extracellular space] + H+ [extracellular space] <=> L-Glutamate [cytosol] + H+ [cytosol]
   Genes: WP_010837337.1 or WP_010839922.1

30. Na+/glutamate symport
   L-Glutamate [extracellular space] + Sodium [extracellular space] => L-Glutamate [cytosol] + Sodium [cytosol]
   Genes: WP_010837337.1

31. Glycerol 3 phosphate transport in via proton symport
   Glycerol 3-phosphate [extracellular space] + H+ [extracellular space] => Glycerol 3-phosphate [cytosol] + H+ [cytosol]
   Genes: WP_010840168.1

32. Glycine transport via ABC system
   ATP [cytosol] + H2O [cytosol] + Glycine [periplasm] => ADP [cytosol] + Glycine [cytosol] + H+ [cytosol] + Phosphate [cytosol]
   Genes: WP_010836152.1 and WP_010836153.1 and WP_010836154.1 and WP_040771969.1 and WP_081634044.1

33. Glycine betaine transport via ABC system
   ATP [cytosol] + H2O [cytosol] + Glycine betaine [extracellular space] => ADP [cytosol] + Glycine betaine [cytosol] + H+ [cytosol] + Phosphate [cytosol]
   Genes: WP_010837394.1 and WP_010837395.1 and WP_010837396.1 and WP_081634108.1

34. Glycine betaine transport via proton symport, reversible
   Glycine betaine [extracellular space] + H+ [extracellular space] <=> Glycine betaine [cytosol] + H+ [cytosol]
   Genes: WP_010837072.1 or WP_010839476.1

35. Sn-Glycerol 3-phosphate transport via ABC system, EC 3.6.3.20
   ATP [cytosol] + H2O [cytosol] + Glycerol 3-phosphate [extracellular space] => ADP [cytosol] + Glycerol 3-phosphate [cytosol] + H+ [cytosol] + Phosphate [cytosol]
   Genes: WP_010838357.1 and WP_010838358.1 and WP_010839415.1 and WP_083581013.1

36. Hexadecanoate transport via proton symport
   H+ [periplasm] + Hexadecanoate (n-C16:0) [periplasm] => H+ [cytosol] + Hexadecanoate (n-C16:0) [cytosol]
   Genes: WP_010838763.1

37. Hexanesulfonate transport via ABC system
   ATP [cytosol] + H2O [cytosol] + Hexanesulfonate [extracellular space] => ADP [cytosol] + H+ [cytosol] + Phosphate [cytosol] + Hexanesulfonate [cytosol]
   Genes: WP_010836769.1 and WP_010837037.1 and WP_010840254.1

38. L histidine reversible transport via proton symport
   H+ [extracellular space] + L-Histidine [extracellular space] <=> H+ [cytosol] + L-Histidine [cytosol]
   Genes: WP_081634258.1

39. Indoleacetaldehyde transport  extracellular
   Indole 3 acetaldehyde [cytosol] <=> Indole 3 acetaldehyde [extracellular space]

40. Inositol transport in via proton symport
   H+ [extracellular space] + Myo-Inositol [extracellular space] <=> H+ [cytosol] + Myo-Inositol [cytosol]

41. Isethionate transport via ABC system
   ATP [cytosol] + H2O [cytosol] + Isethionate [extracellular space] => ADP [cytosol] + H+ [cytosol] + Phosphate [cytosol] + Isethionate [cytosol]
   Genes: WP_010836769.1 and WP_010837037.1 and WP_010840254.1

42. Potassium ABC transporter, EC 3.6.3.12
   ATP [cytosol] + H2O [cytosol] + Potassium [extracellular space] => ADP [cytosol] + H+ [cytosol] + Potassium [cytosol] + Phosphate [cytosol]
   Genes: WP_010837583.1 and WP_010837584.1 and WP_010837585.1

43. L malate reversible transport via proton symport
   H+ [extracellular space] + L-Malate [extracellular space] <=> H+ [cytosol] + L-Malate [cytosol]
   Genes: WP_040775439.1 or WP_051111206.1

44. Maltose transport via ABC system, EC 3.6.3.19
   ATP [cytosol] + H2O [cytosol] + Maltose [extracellular space] => ADP [cytosol] + H+ [cytosol] + Maltose [cytosol] + Phosphate [cytosol]
   Genes: WP_010837793.1 and WP_010838508.1 and WP_010838511.1

45. MALTHPabc
   ATP [cytosol] + H2O [cytosol] + Maltoheptaose [extracellular space] => ADP [cytosol] + H+ [cytosol] + Maltoheptaose [cytosol] + Phosphate [cytosol]
   Genes: WP_010837793.1 and WP_010838508.1 and WP_010838511.1

46. Magnesium transport in/out via permease (no H+)
   Magnesium [extracellular space] => Magnesium [cytosol]
   Genes: WP_010838514.1 or WP_010839937.1 or WP_081634104.1

47. Manganese transport in via proton symport
   H+ [extracellular space] + Mn2+ [extracellular space] => H+ [cytosol] + Mn2+ [cytosol]
   Genes: WP_010839393.1

48. Methanesulfonate transport via ABC system
   ATP [cytosol] + H2O [cytosol] + Methanesulfonate [extracellular space] => ADP [cytosol] + H+ [cytosol] + Methanesulfonate [cytosol] + Phosphate [cytosol]
   Genes: WP_010836769.1 and WP_010837037.1 and WP_010840254.1

49. O-antigen unit (O5) translocase
   H+ [periplasm] + Undecaprenyl diphosphate galactose-rhamnose-mannose-abequose-acetyl [cytosol] => H+ [cytosol] + Undecaprenyl diphosphate galactose-rhamnose-mannose-abequose-acetyl [periplasm]

50. O-antigen unit (O5) translocase
   Undecaprenyl diphosphate galactose-rhamnose-mannose-abequose-acetyl [periplasm] => Undecaprenyl diphosphate galactose-rhamnose-mannose-abequose-acetyl [extracellular space]

51. Pdima translocase
   Phthiocerol dimycocerosate A (Mtb) [cytosol] => Phthiocerol dimycocerosate A (Mtb) [extracellular space]

52. Phosphate transport via ABC system, EC 3.6.3.27
   ATP [cytosol] + H2O [cytosol] + Phosphate [extracellular space] => ADP [cytosol] + H+ [cytosol] + 2 Phosphate [cytosol]
   Genes: WP_010840189.1

53. L-proline transport via ABC system
   ATP [cytosol] + H2O [cytosol] + L-Proline [extracellular space] => ADP [cytosol] + H+ [cytosol] + Phosphate [cytosol] + L-Proline [cytosol]
   Genes: WP_010837394.1 and WP_010837395.1 and WP_010837396.1 and WP_081634108.1

54. D-ribose transport via ABC system, EC 3.6.3.17
   ATP [cytosol] + H2O [cytosol] + D-Ribose [extracellular space] => ADP [cytosol] + H+ [cytosol] + Phosphate [cytosol] + D-Ribose [cytosol]
   Genes: WP_010837793.1 and WP_010838508.1 and WP_010838511.1

55. L-serine transport via ABC system (periplasm)
   ATP [cytosol] + H2O [cytosol] + L-Serine [periplasm] => ADP [cytosol] + H+ [cytosol] + Phosphate [cytosol] + L-Serine [cytosol]
   Genes: WP_010836152.1 and WP_010836153.1 and WP_010836154.1 and WP_040771969.1 and WP_081634044.1

56. L serine reversible transport via proton symport
   H+ [extracellular space] + L-Serine [extracellular space] <=> H+ [cytosol] + L-Serine [cytosol]
   Genes: WP_010836916.1

57. SKMt2
   H+ [extracellular space] + Shikimate [extracellular space] <=> H+ [cytosol] + Shikimate [cytosol]
   Genes: WP_072713738.1

58. Sulfate transport in via proton symport
   H+ [extracellular space] + Sulfate [extracellular space] => H+ [cytosol] + Sulfate [cytosol]
   Genes: WP_072713612.1

59. Spermidine transport via ABC system, EC 3.6.3.31
   ATP [cytosol] + H2O [cytosol] + Spermidine [extracellular space] => ADP [cytosol] + H+ [cytosol] + Phosphate [cytosol] + Spermidine [cytosol]

60. Sulfur diffusion
   Sulfur [extracellular space] <=> Sulfur [cytosol]
   Genes: none (spontaneous)

61. Sulfoacetate transport via ABC system
   ATP [cytosol] + H2O [cytosol] + Sulfoacetate [extracellular space] => ADP [cytosol] + H+ [cytosol] + Phosphate [cytosol] + Sulfoacetate [cytosol]
   Genes: WP_010836769.1 and WP_010837037.1 and WP_010840254.1

62. Sulfate transport via ABC system, EC 3.6.3.25
   ATP [cytosol] + H2O [cytosol] + Sulfate [extracellular space] => ADP [cytosol] + H+ [cytosol] + Phosphate [cytosol] + Sulfate [cytosol]
   Genes: WP_010838243.1 and WP_010838244.1 and WP_010838245.1 and WP_010838246.1

63. Taurine transport via ABC system, EC 3.6.3.36
   ATP [cytosol] + H2O [cytosol] + Taurine [extracellular space] => ADP [cytosol] + H+ [cytosol] + Phosphate [cytosol] + Taurine [cytosol]
   Genes: (WP_010836769.1 and WP_010837037.1 and WP_010840254.1) or (WP_010837190.1 and WP_010837191.1 and WP_051111336.1)

64. L threonine reversible transport via proton symport
   H+ [extracellular space] + L-Threonine [extracellular space] <=> H+ [cytosol] + L-Threonine [cytosol]
   Genes: WP_010840281.1

65. Trehalose  transport via ABC system
   ATP [cytosol] + H2O [cytosol] + Trehalose [extracellular space] => ADP [cytosol] + H+ [cytosol] + Phosphate [cytosol] + Trehalose [cytosol]
   Genes: WP_010837793.1 and WP_010838508.1 and WP_010838511.1

66. Thiosulfate transport via ABC system, EC 3.6.3.25
   ATP [cytosol] + H2O [cytosol] + Thiosulfate [extracellular space] => ADP [cytosol] + H+ [cytosol] + Phosphate [cytosol] + Thiosulfate [cytosol]
   Genes: WP_010838243.1 and WP_010838244.1 and WP_010838245.1 and WP_010838246.1

67. Uracil transport in via proton symport
   H+ [extracellular space] + Uracil [extracellular space] => H+ [cytosol] + Uracil [cytosol]
   Genes: WP_040772117.1

68. Xanthine transport in via proton symport
   H+ [extracellular space] + Xanthine [extracellular space] => H+ [cytosol] + Xanthine [cytosol]
   Genes: WP_010836867.1

69. D-xylose transport via ABC system
   ATP [cytosol] + H2O [cytosol] + D-Xylose [extracellular space] => ADP [cytosol] + H+ [cytosol] + Phosphate [cytosol] + D-Xylose [cytosol]
   Genes: WP_010837793.1 and WP_010838508.1 and WP_010838511.1

70. Cobalt transport via ABC system
   ATP [cytosol] + H2O [cytosol] + Co2+ [extracellular space] => ADP [cytosol] + Co2+ [cytosol] + H+ [cytosol] + Phosphate [cytosol]

71. Cobalt (Co+2) transport via diffusion (extracellular to cytoplasm)
   Co2+ [cytosol] <=> Co2+ [extracellular space]
   Genes: WP_081634104.1

72. Copper transport via ABC system, EC 3.6.3.4
   ATP [cytosol] + H2O [cytosol] + Cu2+ [extracellular space] => ADP [cytosol] + Cu2+ [cytosol] + H+ [cytosol] + Phosphate [cytosol]
   Genes: WP_010837862.1

73. Copper export via ATPase, EC 3.6.3.4
   ATP [cytosol] + Cu2+ [cytosol] + H2O [cytosol] => ADP [cytosol] + H+ [cytosol] + Phosphate [cytosol] + Cu2+ [extracellular space]
   Genes: WP_010837862.1 or WP_010838267.1 or WP_010838324.1 or WP_010839704.1

74. Nitrite transport in via proton symport, reversible
   H+ [extracellular space] + Nitrite [extracellular space] <=> H+ [cytosol] + Nitrite [cytosol]
   Genes: WP_010837084.1

75. Nitrite transport out via proton antiport
   Nitrite [cytosol] + H+ [extracellular space] => H+ [cytosol] + Nitrite [extracellular space]
   Genes: WP_010837084.1

Subsystem: Transport